Organism: Methylotuvimicrobium alcaliphilum 20Z. Proteins placed by automatic annotation (unreviewed entries).

Sub-pathway: iminoaspartate from L-aspartate (oxidase route)
Step 1 of 1: L-aspartate oxidase (EC 1.4.3.16). Genes: nadB (MEALZ_0580, G4SZY7)
  L-aspartate + O2 = iminosuccinate + H2O2 [RHEA:25876]

Sub-pathway: nicotinate D-ribonucleotide from nicotinate
Step 1 of 1: nicotinate phosphoribosyltransferase (EC 6.3.4.21). Genes: pncB (MEALZ_0363, G4SXK8)
  5-phospho-alpha-D-ribose 1-diphosphate + nicotinate + ATP + H2O = nicotinate beta-D-ribonucleotide + ADP + phosphate + diphosphate [RHEA:36163]

Sub-pathway: quinolinate from iminoaspartate
Step 1 of 1: quinolinate synthase (EC 2.5.1.72). Genes: nadA (MEALZ_2234, G4STG4)
  iminosuccinate + dihydroxyacetone phosphate = quinolinate + phosphate + 2 H2O + H(+) [RHEA:25888]

Sub-pathway: nicotinate D-ribonucleotide from quinolinate
Step 1 of 1: nicotinate-nucleotide diphosphorylase (carboxylating) (EC 2.4.2.19). Genes: nadC (MEALZ_3580, G4SWL2)
  nicotinate beta-D-ribonucleotide + CO2 + diphosphate = quinolinate + 5-phospho-alpha-D-ribose 1-diphosphate + 2 H(+) [RHEA:12733]

Sub-pathway: deamido-NAD(+) from nicotinate D-ribonucleotide
Step 1 of 1: nicotinate-nucleotide adenylyltransferase (EC 2.7.7.18). Genes: nadD (MEALZ_1846, G4T292)
  nicotinate beta-D-ribonucleotide + ATP + H(+) = deamido-NAD(+) + diphosphate [RHEA:22860]

Sub-pathway: NAD(+) from deamido-NAD(+) (L-Gln route)
Step 1 of 1: NAD(+) synthase (glutamine-hydrolyzing) (EC 6.3.5.1). Genes: nadE (MEALZ_0876, G4T2T6)
  deamido-NAD(+) + L-glutamine + ATP + H2O = L-glutamate + AMP + diphosphate + NAD(+) + H(+) [RHEA:24384]

Pathway: NAD(+) biosynthesis (cofactor biosynthesis) in Methylotuvimicrobium alcaliphilum 20Z.
